A KEGG organism pathway
Organism: Candidatus Methylospira mobilis (Prokaryotes > Bacteria > other Gammaproteobacteria > Methylospira)
Derived from the reference map by orthology, which does not show that the pathway is active here.

## Reactions
* Acetoacetyl-CoA => Acetyl-CoA. 2 Acetyl-CoA <=> CoA + Acetoacetyl-CoA (R00238, EC 2.3.1.9). Catalysed by acetyl-CoA C-acetyltransferase: F6R98_11955.
* [Dihydrolipoyllysine-residue succinyltransferase] S-glutaryldihydrolipoyllysine => Glutaryl-CoA. Glutaryl-CoA + Enzyme N6-(dihydrolipoyl)lysine <=> CoA + [Dihydrolipoyllysine-residue succinyltransferase] S-glutaryldihydrolipoyllysine (R02571, EC 2.3.1.61). Catalysed by 2-oxoglutarate dehydrogenase E2 component (dihydrolipoamide succinyltransferase): odhB (F6R98_02375).
* Enzyme N6-(dihydrolipoyl)lysine => Enzyme N6-(lipoyl)lysine. Enzyme N6-(dihydrolipoyl)lysine + NAD+ <=> Enzyme N6-(lipoyl)lysine + NADH + H+ (R07618, EC 1.8.1.4). Catalysed by dihydrolipoyl dehydrogenase: lpdA (F6R98_01945).
* D-Lysine <=> 6-Amino-2-oxohexanoate. D-Lysine + 2-Oxo acid <=> 6-Amino-2-oxohexanoate + D-Amino acid (R02851, EC 2.6.1.21). Catalysed by D-alanine transaminase: F6R98_19590.

This pathway is Lysine degradation - Candidatus Methylospira mobilis.
KEGG pathway mmob00310
Class: Metabolism > Amino acid metabolism
